Organism: Oryza sativa Kitaake
Source: MapMan bin assignment (PLAZA 5.0)

Genes assigned to this bin (5):
OsKitaake01g110200, OsKitaake03g019100, OsKitaake03g123900, OsKitaake04g317400, OsKitaake12g112900

MapMan bin: Protein modification > phosphorylation > protein kinase (ULK)
Identifier: 18.4.17
Parent bin: Protein modification > phosphorylation
